Glycolysis in Nesterenkonia sphaerica

Class: Carbohydrate degradation. Proteins placed by automatic annotation (unreviewed entries).

Sub-pathway: D-glyceraldehyde 3-phosphate and glycerone phosphate from D-glucose
Step 2 of 4: glucose-6-phosphate isomerase (EC 5.3.1.9). Genes: pgi (FEF27_08220, A0A5R9AB11)
  alpha-D-glucose 6-phosphate = beta-D-fructose 6-phosphate [RHEA:11816]
Step 3 of 4: 6-phosphofructokinase (EC 2.7.1.11). Genes: pfkA (FEF27_05285, A0A5R9AGE8)
  beta-D-fructose 6-phosphate + ATP = beta-D-fructose 1,6-bisphosphate + ADP + H(+) [RHEA:16109]
Step 4 of 4: fructose-bisphosphate aldolase (EC 4.1.2.13). Genes: fbaA (FEF27_09195, A0A5R9A6I7)
  beta-D-fructose 1,6-bisphosphate = D-glyceraldehyde 3-phosphate + dihydroxyacetone phosphate [RHEA:14729]

Sub-pathway: D-glyceraldehyde 3-phosphate from glycerone phosphate
Step 1 of 1: triose-phosphate isomerase (EC 5.3.1.1). Genes: FEF27_09020 (A0A5R9A7I8), tpiA (FEF27_08240, A0A5R9ABS1)
  D-glyceraldehyde 3-phosphate = dihydroxyacetone phosphate [RHEA:18585]

Sub-pathway: pyruvate from D-glyceraldehyde 3-phosphate
Step 2 of 5: phosphoglycerate kinase (EC 2.7.2.3). Genes: pgk (FEF27_08245, A0A5R9A9M0)
  (2R)-3-phosphoglycerate + ATP = (2R)-3-phospho-glyceroyl phosphate + ADP [RHEA:14801]
Step 3 of 5: phosphoglycerate mutase (2,3-diphosphoglycerate-dependent) (EC 5.4.2.11); phosphoglycerate mutase (2,3-diphosphoglycerate-independent) (EC 5.4.2.12). Genes: gpmA (FEF27_06680, A0A5R9ADQ0)
  (2R)-2-phosphoglycerate = (2R)-3-phosphoglycerate [RHEA:15901]
Step 4 of 5: phosphopyruvate hydratase (EC 4.2.1.11). Genes: eno (FEF27_06455, A0A5R9ADX7)
  (2R)-2-phosphoglycerate = phosphoenolpyruvate + H2O [RHEA:10164]
Step 5 of 5: pyruvate kinase (EC 2.7.1.40). Genes: pyk (FEF27_04535, A0A5R9AF84)
  pyruvate + ATP = phosphoenolpyruvate + ADP + H(+) [RHEA:18157]
